Phospholipid metabolism in Mycobacterium adipatum

Class: Lipid metabolism. Proteins placed by automatic annotation (unreviewed entries).

Other members. Genes: A7U43_15110 (A0A172UMN4), A7U43_18910 (A0A172UQA5)
